Tyrosine metabolism in unclassified Bacteroidales (metagenomic species pangenome msp_2011)
Subsystem of Gut microbiome atlas model msp_2011, a genome-scale metabolic model of unclassified Bacteroidales (metagenomic species pangenome msp_2011). It holds 5 reactions.
The model file names no subsystems; reactions are grouped by the subsystem or pathway that their identifiers have in BiGG, VMH, KEGG or MetaCyc, so a group may be only a fragment of its pathway.

1. 3-Fumarylpyruvate acylhydrolase (rxn00801), EC 3.7.1.5
   H2O + 3-Fumarylpyruvate → Pyruvate + H+ + Fumarate  (cytosol)

2. Homogentisate:oxygen 1,2-oxidoreductase (decyclizing) (rxn01825), EC 1.13.11.5
   O2 + Homogentisate → H+ + 4-Maleylacetoacetate  (cytosol)

3. 4-Maleylacetoacetate cis-trans-isomerase (rxn02276), EC 5.2.1.2
   4-Maleylacetoacetate ⇌ Fumarylacetoacetate  (cytosol)

4. 4-Fumarylacetoacetate fumarylhydrola (rxn00993), EC 3.7.1.2
   H2O + Fumarylacetoacetate → H+ + Fumarate + Acetoacetate  (cytosol)

5. 3,4-Dihydroxyphenylethyleneglycol:NAD+ oxidoreductase (rxn03333), EC 1.1.1.1
   NADH + H+ + 3,4-Dihydroxymandelaldehyde → NAD + 3,4-Dihydroxyphenylethyleneglycol  (cytosol)